Chorismate biosynthesis in Aurantiacibacter aquimixticola

Class: Metabolic intermediate biosynthesis. Proteins placed by automatic annotation (unreviewed entries).

Sub-pathway: chorismate from D-erythrose 4-phosphate and phosphoenolpyruvate
Step 2 of 7: 3-dehydroquinate synthase (EC 4.2.3.4). Genes: aroB (D6201_04150, A0A419RS98)
  7-phospho-2-dehydro-3-deoxy-D-arabino-heptonate = 3-dehydroquinate + phosphate [RHEA:21968]
Step 3 of 7: 3-dehydroquinate dehydratase (EC 4.2.1.10). Genes: aroQ (D6201_02065, A0A419RR70)
  3-dehydroquinate = 3-dehydroshikimate + H2O [RHEA:21096]
Step 4 of 7: shikimate dehydrogenase (NADP(+)) (EC 1.1.1.25). Genes: aroE (D6201_09545, A0A419RUV7)
  shikimate + NADP(+) = 3-dehydroshikimate + NADPH + H(+) [RHEA:17737]
Step 5 of 7: shikimate kinase (EC 2.7.1.71). Genes: aroK (D6201_04145, A0A419RS97)
  shikimate + ATP = 3-phosphoshikimate + ADP + H(+) [RHEA:13121]
Step 6 of 7: 3-phosphoshikimate 1-carboxyvinyltransferase (EC 2.5.1.19). Genes: aroA (D6201_05055, A0A419RWQ2)
  3-phosphoshikimate + phosphoenolpyruvate = 5-O-(1-carboxyvinyl)-3-phosphoshikimate + phosphate [RHEA:21256]
Step 7 of 7: chorismate synthase (EC 4.2.3.5). Genes: aroC (D6201_07660, A0A419RTZ6)
  5-O-(1-carboxyvinyl)-3-phosphoshikimate = chorismate + phosphate [RHEA:21020]
